A KEGG organism pathway
Organism: Epilithonimonas zeae (Prokaryotes > Bacteria > Bacteroidota > Epilithonimonas)
The steps and any description are KEGG's general ones. This genome's genes are matched to them by orthology.

[Reactions]
* Digalactosylceramide => Galactosylceramide. Digalactosylceramide + H2O <=> Galactosylceramide + D-Galactose (R04019, EC 3.2.1.22). Catalysed by alpha-galactosidase: KI430_00200.
* Glucosylceramide => N-Acylsphingosine. Glucosylceramide + H2O <=> D-Glucose + N-Acylsphingosine (R01498, EC 3.2.1.45). Catalysed by glucosylceramidase: KI430_03160, KI430_03170.
* alpha-D-Galactosyl-(1->4)-beta-D-galactosyl-(1->4)-beta-D-glucosyl-(1<->1)-ceramide => Lactosylceramide. alpha-D-Galactosyl-(1->4)-beta-D-galactosyl-(1->4)-beta-D-glucosyl-(1<->1)-ceramide + H2O <=> D-Galactose + Lactosylceramide (R03618, EC 3.2.1.22). Catalysed by alpha-galactosidase: KI430_00200.
* D-Glucosylsphingosine => Sphingosine. D-Glucosylsphingosine + H2O <=> D-Glucose + Sphingosine (R13178, EC 3.2.1.45). Catalysed by glucosylceramidase: KI430_03160, KI430_03170.

This pathway is Sphingolipid metabolism - Epilithonimonas zeae.
KEGG pathway eze00600
Class: Metabolism > Lipid metabolism
